O-Antigen nucleotide sugar biosynthesis - Streptococcus macedonicus
KEGG pathway smn00541
Organism: Streptococcus macedonicus (Prokaryotes > Bacteria > Bacilli > Streptococcus)
The steps and any description are KEGG's general ones. This genome's genes are matched to them by orthology.
Class: Metabolism > Glycan biosynthesis and metabolism

The O-antigen is a repetitive glycan polymer with a repeat unit of two to six sugar residues, and comprises the outermost and immunogenic domain of the lipopolysaccharide (map00540). Most of the sugar residues are derived from nucleotide sugars and the genes for their biosynthesis seem to be well conserved among Gram-negative bacterial species. They include UDP-sugars synthesized from Glc-1P via UDP-Glc or from GlcNAc-1P via UDP-GlcNAc, GDP-sugars synthesized from Fru-6P via GDP-Man, and dTDP-sugars and CDP-sugars synthesized from Glc-1P via dTDP-Glc and CDP-Glc, respectively. CMP-sugars are also synthesized from UDP-GlcNAc. The O-antigen nucleotide sugar biosynthesis genes often form gene clusters with glycosyltransferase genes and other processing genes such as for translocation and polymerization.

dTDP-L-Rha biosynthesis, Glc-1P => dTDP-L-Rha (module M00793, complete in this genome):
Step 1: D-Glucose 1-phosphate => dTDP-glucose. dTTP + D-Glucose 1-phosphate <=> Diphosphate + dTDP-glucose (R02328, EC 2.7.7.24). Catalysed by glucose-1-phosphate thymidylyltransferase: rmlA (SMA_0762).
Step 2: dTDP-glucose => dTDP-4-oxo-6-deoxy-D-glucose. dTDP-glucose <=> dTDP-4-oxo-6-deoxy-D-glucose + H2O (R06513, EC 4.2.1.46). Catalysed by dTDP-glucose 4,6-dehydratase: rmlB (SMA_0764).
Step 3: dTDP-4-oxo-6-deoxy-D-glucose <=> dTDP-4-dehydro-beta-L-rhamnose (R06514, EC 5.1.3.13). Catalysed by dTDP-4-dehydrorhamnose 3,5-epimerase: rfbC (SMA_0763).
Step 4: dTDP-4-dehydro-beta-L-rhamnose => dTDP-L-rhamnose. dTDP-L-rhamnose + NADP+ <=> dTDP-4-dehydro-beta-L-rhamnose + NADPH + H+ (R02777, EC 1.1.1.133). Catalysed by dTDP-4-dehydrorhamnose reductase: SMA_0875, SMA_1318.

Further reactions:
  D-Glucose 1-phosphate <=> UDP-glucose. UTP + D-Glucose 1-phosphate <=> Diphosphate + UDP-glucose (R00289, EC 2.7.7.9). Catalysed by UTP--glucose-1-phosphate uridylyltransferase: cap4C (SMA_2054).
  N-Acetyl-alpha-D-glucosamine 1-phosphate => UDP-N-acetyl-alpha-D-glucosamine. UTP + N-Acetyl-alpha-D-glucosamine 1-phosphate <=> Diphosphate + UDP-N-acetyl-alpha-D-glucosamine (R00416, EC 2.7.7.23). Catalysed by bifunctional UDP-N-acetylglucosamine pyrophosphorylase / glucosamine-1-phosphate N-acetyltransferase: glmU (SMA_1631).

Compounds on the reference map, across all species:
UDP-glucose; UDP-N-acetyl-alpha-D-glucosamine; UDP-alpha-D-galactose; D-Fructose 6-phosphate; GDP-mannose; D-Glucose 1-phosphate; CMP-N-acetylneuraminate; UDP-glucuronate; UDP-N-acetyl-D-galactosamine; N-Acetylneuraminate; D-Mannose 6-phosphate; GDP-L-fucose; CDP-glucose; UDP-D-galacturonate; D-Mannose 1-phosphate; N-Acetyl-D-mannosamine; dTDP-4-dehydro-beta-L-rhamnose; dTDP-glucose; UDP-N-acetyl-D-mannosamine; CDP-4-dehydro-6-deoxy-D-glucose; GDP-4-dehydro-6-deoxy-D-mannose; CDP-abequose; UDP-L-iduronate; GDP-6-deoxy-D-talose; GDP-6-deoxy-D-mannose; dTDP-6-deoxy-beta-L-talose; dTDP-L-rhamnose; CDP-3,6-dideoxy-D-glucose; CDP-3,6-dideoxy-D-mannose; UDP-alpha-D-galactofuranose; dTDP-4-amino-4,6-dideoxy-D-glucose; CDP-4-dehydro-3,6-dideoxy-D-glucose; dTDP-4-amino-4,6-dideoxy-D-galactose; N-Acetyl-alpha-D-glucosamine 1-phosphate; UDP-N-acetyl-2-amino-2-deoxy-D-glucuronate; UDP-2-acetamido-4-dehydro-2,6-dideoxyglucose; UDP-2-acetamido-4-amino-2,4,6-trideoxy-alpha-D-glucose; dTDP-4-acetamido-4,6-dideoxy-D-glucose; UDP-N-acetyl-D-mannosaminouronate; dTDP-D-fucose; dTDP-4-oxo-6-deoxy-D-glucose; dTDP-3-oxo-6-deoxy-D-glucose; dTDP-3-amino-3,6-dideoxy-D-glucose; UDP-N-acetyl-D-galactosaminuronic acid; CDP-4-dehydro-3,6-dideoxy-D-glucose epimer; CDP-ascarylose; UDP-2,3-diacetamido-2,3-dideoxy-alpha-D-glucuronate; UDP-2,3-diacetamido-2,3-dideoxy-alpha-D-mannuronate; UDP-2-acetamido-2,6-dideoxy-beta-L-arabino-hexos-4-ulose; dTDP-3-amino-3,6-dideoxy-alpha-D-galactopyranose; dTDP-3-dehydro-6-deoxy-alpha-D-galactopyranose; UDP-4-amino-4,6-dideoxy-N-acetyl-beta-L-altrosamine; UDP-2,4-bis(acetamido)-2,4,6-trideoxy-beta-L-altropyranose; 2,4-Bis(acetamido)-2,4,6-trideoxy-beta-L-altropyranose; Pseudaminic acid; CMP-pseudaminic acid; dTDP-3-acetamido-3,6-dideoxy-alpha-D-galactopyranose; UDP-2-acetamido-3-amino-2,3-dideoxy-alpha-D-glucuronate; UDP-2-acetamido-2-deoxy-alpha-D-ribo-hex-3-uluronate; dTDP-4-acetamido-4,6-dideoxy-alpha-D-galactose; GDP-4-dehydro-3,6-dideoxy-alpha-D-mannose; GDP-beta-L-colitose; GDP-4-amino-4,6-dideoxy-alpha-D-mannose; GDP-4-acetamido-4,6-dideoxy-alpha-D-mannose; dTDP-alpha-D-fucofuranose; UDP-2-acetamido-2,6-dideoxy-beta-L-talose; UDP-2-acetamido-2,6-dideoxy-beta-L-lyxo-4-hexulose; UDP-N-acetyl-beta-L-fucosamine; UDP-2-acetamido-2-deoxy-alpha-D-galacturonamide; UDP-2,3-dideoxy-2-acetamido-3-acetamidino-alpha-D-mannuronic acid; UDP-2-acetamido-4-(D-alanylamino)-2,4,6-trideoxy-alpha-D-glucopyranose; UDP-2-acetamido-4-(D-alanylamino)-2,4,6-trideoxy-alpha-D-mannopyranose; 2-Acetamido-4-(D-alanylamino)-2,4,6-trideoxy-D-mannopyranose; 5-N-Acetyl-7-N-(D-alanyl)-legionaminic acid; CMP-5-N-acetyl-7-N-(D-alanyl)-legionaminic acid; UDP-2,4-diacetamido-2,4,6-trideoxy-beta-L-idose; UDP-2,4-diacetamido-2,4,6-trideoxy-beta-L-gulose; 2,4-Diacetamido-2,4,6-trideoxy-beta-L-gulose; 5,7-Diacetamido-3,5,7,9-tetradeoxy-L-glycero-D-galacto-non-2-ulosonic acid; CMP-5,7-diacetamido-3,5,7,9-tetradeoxy-L-glycero-D-galacto-non-2-ulosonic acid; dTDP-3-acetamido-3,6-dideoxy-alpha-D-glucose; UDP-2-acetamido-2,6-dideoxy-beta-L-mannose; UDP-2-acetamido-2,6-dideoxy-beta-L-glucose; UDP-2-acetamido-2,6-dideoxy-alpha-D-galactose; UDP-2-acetamido-2,6-dideoxy-alpha-D-glucose; UDP-2,6-dideoxy-2-acetamidino-beta-L-galactose; UDP-4-amino-4,6-dideoxy-N-acetyl-beta-L-idosamine; GDP-N-formyl-alpha-D-perosamine; UDP-2-acetamido-4-amino-2,4,6-trideoxy-D-galactose; UDP-2-acetamido-2-deoxy-L-altruronic acid

Modules complete in this genome:
  dTDP-L-Rha biosynthesis, Glc-1P => dTDP-L-Rha (M00793)

Related pathways:
  Amino sugar and nucleotide sugar metabolism
